Pathway: Thiamine metabolism - Athene cunicularia (burrowing owl)
KEGG pathway acun00730
Organism: Athene cunicularia (burrowing owl) (Eukaryotes > Animals > Birds > Strigiformes)
Genes are placed on KEGG's reference pathway by orthology. The organism may not use every step.
Only part of this genome's gene assignments is listed here.
Class: Metabolism > Metabolism of cofactors and vitamins

Reactions
* Thiamin monophosphate => Thiamine. Thiamin monophosphate + H2O <=> Thiamine + Orthophosphate (R02135, EC 3.1.3.1, 3.1.3.2). Catalysed by alkaline phosphatase: ALPI (113483248), ALPL (113487828); low molecular weight phosphotyrosine protein phosphatase: ACP1 (113478850).
* Thiamine => Thiamin diphosphate. ATP + Thiamine <=> AMP + Thiamin diphosphate (R00619, EC 2.7.6.2). Catalysed by thiamine pyrophosphokinase: TPK1 (113477499).
* Thiamin diphosphate => Thiamin monophosphate. Thiamin diphosphate + H2O <=> Thiamin monophosphate + Orthophosphate (R00615, EC 3.6.1.15). Catalysed by nucleoside-triphosphatase: NTPCR (113478932).
* Thiamin diphosphate => Thiamin triphosphate. Thiamin diphosphate + ADP <=> Thiamin triphosphate + AMP (R11319, EC 2.7.4.3). Catalysed by adenylate kinase: AK7 (113480371), AK5 (113483110), AK1 (113486387), AK8 (113486660), AK2 (113488239).
* [Enzyme]-cysteine + L-Cysteine => [Enzyme]-S-sulfanylcysteine. [Enzyme]-cysteine + L-Cysteine <=> [Enzyme]-S-sulfanylcysteine + L-Alanine (R07460, EC 2.8.1.7). Catalysed by cysteine desulfurase: NFS1 (113490669).
